Organism: Melghirimyces profundicolus. Proteins placed by automatic annotation (unreviewed entries).

Sub-pathway: UDP-alpha-D-glucuronate from UDP-alpha-D-glucose
Step 1 of 1: UDP-glucose 6-dehydrogenase (EC 1.1.1.22). Genes: C8P63_1449 (A0A2T6AY33), C8P63_12624 (A0A2T6BCD3)
  UDP-alpha-D-glucose + 2 NAD(+) + H2O = UDP-alpha-D-glucuronate + 2 NADH + 3 H(+) [RHEA:23596]

Pathway: UDP-alpha-D-glucuronate biosynthesis (nucleotide-sugar biosynthesis) in Melghirimyces profundicolus.
